Folate transport and metabolism - Candidatus Ecksteinia adelgidicola
KEGG pathway eag04981
Organism: Candidatus Ecksteinia adelgidicola (Prokaryotes > Bacteria > other Gammaproteobacteria > unclassified Gammaproteobacteria)
Projected from a reference pathway through KEGG orthologs, so not all of it need apply to this organism.
Only part of this genome's gene assignments is listed here.
Class: Organismal Systems > Digestive system

[Genes]
* F7X37_00356: IS1595 family transposase ISSsu9 [K00287; EC 1.5.1.3]
* thyA (F7X37_00366): Thymidylate synthase [K00560; EC 2.1.1.45]
* glyA (F7X37_00399): Serine hydroxymethyltransferase [K00600; EC 2.1.2.1]
